Betaine biosynthesis via choline pathway in Asanoa ishikariensis

Class: Amine and polyamine biosynthesis. Proteins placed by automatic annotation (unreviewed entries).

Sub-pathway: betaine aldehyde from choline (cytochrome c reductase route)
Step 1 of 1: choline dehydrogenase (EC 1.1.99.1). Genes: SAMN05421684_5637 (A0A1H3TFU2)
  choline + A = betaine aldehyde + AH2 [RHEA:17433]
